A KEGG organism pathway
Organism: Eptesicus fuscus (big brown bat) (Eukaryotes > Animals > Mammals > Chiroptera)
The steps and any description are KEGG's general ones. This genome's genes are matched to them by orthology.

[Genes]
- DAG1 (103298814): dystroglycan 1 [K06265]
- TFRC (103298720): transferrin receptor protein 1 isoform X1 [K06503]
- LAMP1 (103288216): lysosome-associated membrane glycoprotein 1 isoform X1 [K06528]
- LAMP2 (103299285): LOW QUALITY PROTEIN: lysosome-associated membrane glycoprotein 2 [K06528]
- CD209 (103295024): CD209 antigen isoform X2 [K06563]
- NRP2 (103289375): neuropilin-2 isoform X1 [K06819]
- MYH11 (103286088): myosin-11 [K10352]
- MYH9 (103288907): myosin-9 [K10352]
- MYH10 (103296866): myosin-10 isoform X1 [K10352]
- MYH14 (103297757): myosin-14 [K10352]
- PCDH7 (103285021): protocadherin-7 isoform X1 [K16498]
- PCDH1 (103285617): protocadherin-1 isoform X2 [K16498]
- PCDH9 (103288371): protocadherin-9 isoform X1 [K16498]
- PCDH20 (103289629): protocadherin-20 [K16498]
- PCDH11X (103303056): protocadherin-11 X-linked isoform X1 [K16498]

Name of this pathway: Virion - Lassa virus and SFTS virus - Eptesicus fuscus (big brown bat)
KEGG pathway efus03273
Class: Genetic Information Processing > Information processing in viruses
